# beta-Alanine metabolism - Hyalella azteca
KEGG pathway hazt00410
Organism: Hyalella azteca (Eukaryotes > Animals > other Arthropods > Crustaceans)
Projected from a reference pathway through KEGG orthologs, so not all of it need apply to this organism.
Class: Metabolism > Metabolism of other amino acids

## Pyrimidine degradation, uracil => beta-alanine, thymine => 3-aminoisobutanoate (module M00046, complete in this genome)
Step 1: Uracil <=> 5,6-Dihydrouracil. 5,6-Dihydrouracil + NADP+ <=> Uracil + NADPH + H+ (R00978, EC 1.3.1.2). Catalysed by dihydropyrimidine dehydrogenase (NADP+): su(r) (108672582).
Step 2: 5,6-Dihydrouracil <=> 3-Ureidopropionate. 5,6-Dihydrouracil + H2O <=> 3-Ureidopropionate (R02269, EC 3.5.2.2). Catalysed by dihydropyrimidinase: 108676158.
Step 3: 3-Ureidopropionate <=> beta-Alanine. 3-Ureidopropionate + H2O <=> beta-Alanine + CO2 + Ammonia (R00905, EC 3.5.1.6). Catalysed by beta-ureidopropionase: 108665566.
Step 4: New starting compound: Thymine => (R)-5,6-Dihydrothymine. (R)-5,6-Dihydrothymine + NADP+ <=> Thymine + NADPH + H+ (R01415, EC 1.3.1.2). Catalysed by dihydropyrimidine dehydrogenase (NADP+): su(r).
Step 5: (R)-5,6-Dihydrothymine => (R)-3-Ureidoisobutyrate. (R)-5,6-Dihydrothymine + H2O <=> (R)-3-Ureidoisobutyrate (R03055, EC 3.5.2.2). Catalysed by dihydropyrimidinase: 108676158.
Step 6: (R)-3-Ureidoisobutyrate => (R)-3-Amino-2-methylpropanoate. (R)-3-Ureidoisobutyrate + H2O <=> (R)-3-Amino-2-methylpropanoate + CO2 + Ammonia (R04666, EC 3.5.1.6). Catalysed by beta-ureidopropionase: 108665566.

## Malonate semialdehyde pathway, propanoyl-CoA => acetyl-CoA (module M00013, partly present)
Step 1: Propanoyl-CoA <=> Propenoyl-CoA. Electron-transferring flavoprotein + Propanoyl-CoA <=> Reduced electron-transferring flavoprotein + Propenoyl-CoA (R04432, EC 1.3.8.1). Catalysed by butyryl-CoA dehydrogenase: Arc42 (108671496). Alternatively: Propanoyl-CoA + Oxygen <=> Propenoyl-CoA + Hydrogen peroxide (R12356, EC 1.3.3.6). Catalysed by acyl-CoA oxidase: 108671540, 108676694, ACOX1 (108681008).
Step 2: Propenoyl-CoA <=> 3-Hydroxypropionyl-CoA. 3-Hydroxypropionyl-CoA <=> Propenoyl-CoA + H2O (R03045, EC 4.2.1.17). Catalysed by enoyl-CoA hydratase: 108671716, 108679571; enoyl-CoA hydratase / long-chain 3-hydroxyacyl-CoA dehydrogenase: Mtpalpha (108677383).
Step 3: 3-Hydroxypropionyl-CoA <=> 3-Hydroxypropanoate. 3-Hydroxypropanoate + CoA <=> 3-Hydroxypropionyl-CoA + H2O (R03158, EC 3.1.2.4). Catalysed by 3-hydroxyisobutyryl-CoA hydrolase: Hibch (108675830).
Step 4: 3-Hydroxypropanoate <=> 3-Oxopropanoate. Reaction R01608. No gene is listed for this step.
Step 5: 3-Oxopropanoate => Acetyl-CoA. 3-Oxopropanoate + CoA + NAD+ <=> Acetyl-CoA + CO2 + NADH + H+ (R00705, EC 1.2.1.18, 1.2.1.27). Catalysed by malonate-semialdehyde dehydrogenase (acetylating) / methylmalonate-semialdehyde dehydrogenase: 108682134. Alternatively: 3-Oxopropanoate + CoA + NADP+ <=> Acetyl-CoA + CO2 + NADPH + H+ (R00706, EC 1.2.1.18). Catalysed by malonate-semialdehyde dehydrogenase (acetylating) / methylmalonate-semialdehyde dehydrogenase: 108682134.

## Further reactions
  beta-Alanine <=> 3-Oxopropanoate. beta-Alanine + 2-Oxoglutarate <=> 3-Oxopropanoate + L-Glutamate (R00908, EC 2.6.1.19). Catalysed by 4-aminobutyrate aminotransferase / (S)-3-amino-2-methylpropionate transaminase: 108671324, 108673713.
  Carnosine => beta-Alanine + L-Histidine. Carnosine + H2O <=> beta-Alanine + L-Histidine (R01166, EC 3.4.13.18). Catalysed by cytosolic nonspecific dipeptidase: Cndp2 (108673169).
  L-Aspartate => beta-Alanine. L-Aspartate <=> beta-Alanine + CO2 (R00489, EC 4.1.1.11, 4.1.1.15). Catalysed by glutamate decarboxylase: Gad1 (108677746); sulfinoalanine decarboxylase / aspartate 1-decarboxylase: 108681567, 108681574.
  Malonyl-CoA => Acetyl-CoA. Malonyl-CoA <=> Acetyl-CoA + CO2 (R00233, EC 4.1.1.9). Catalysed by malonyl-CoA decarboxylase: 108677053.
  3-Aminopropanal => beta-Alanine. 3-Aminopropanal + NAD+ + H2O <=> beta-Alanine + NADH + H+ (R00904, EC 1.2.1.3, 1.2.1.5). Catalysed by aldehyde dehydrogenase (NAD+): 108667391, Aldh (108674543), 108680353; aldehyde dehydrogenase (NAD(P)+): Aldh-III (108674125); aldehyde dehydrogenase family 9 member A1: 108664939; aldehyde dehydrogenase family 7 member A1: Aldh7A1 (108673773).
  4-Aminobutyraldehyde => 4-Aminobutanoate. 4-Aminobutyraldehyde + NAD+ + H2O <=> 4-Aminobutanoate + NADH + H+ (R02549, EC 1.2.1.3). Catalysed by aldehyde dehydrogenase (NAD+): 108667391, Aldh, 108680353; aldehyde dehydrogenase family 9 member A1: 108664939; aldehyde dehydrogenase family 7 member A1: Aldh7A1.

## Modules complete in this genome
  Pyrimidine degradation, uracil => beta-alanine, thymine => 3-aminoisobutanoate (M00046)
